Malonyl-CoA biosynthesis in Fonsecaea multimorphosa CBS 102226

Class: Lipid metabolism. Proteins placed by automatic annotation (unreviewed entries).

Sub-pathway: malonyl-CoA from acetyl-CoA
Step 1 of 1: biotin carboxylase (EC 6.3.4.14); acetyl-CoA carboxylase (EC 6.4.1.2). Genes: Z520_04083 (A0A0D2K3M6)
  N(6)-biotinyl-L-lysyl-[protein] + hydrogencarbonate + ATP = N(6)-carboxybiotinyl-L-lysyl-[protein] + ADP + phosphate + H(+) [RHEA:13501]
  hydrogencarbonate + acetyl-CoA + ATP = malonyl-CoA + ADP + phosphate + H(+) [RHEA:11308]
